# Ubiquinone and other terpenoid-quinone biosynthesis - Streptococcus parauberis
KEGG pathway stk00130
Organism: Streptococcus parauberis (Prokaryotes > Bacteria > Bacilli > Streptococcus)
Projected from a reference pathway through KEGG orthologs, so not all of it need apply to this organism.
Class: Metabolism > Metabolism of cofactors and vitamins

Ubiquinone (UQ), also called coenzyme Q, and plastoquinone (PQ) are electron carriers in oxidative phosphorylation and photosynthesis, respectively. The quinoid nucleus of ubiquinone is derived from the shikimate pathway; 4-hydroxybenzoate is directly formed from chorismate in bacteria, while it can be formed from either chorismate or tyrosine in yeast. The following biosynthesis of terpenoid moiety involves reactions of prenylation, decarboxylation, and three hydroxylations alternating with three methylations. The order of these reactions are somewhat different between bacteria and yeast. Phylloquinone (vitamin K1), menaquinone (vitamin K2), and tocopherol (vitamin E) are fat-soluble vitamins. Phylloquinone is a compound present in all photosynthetic plants serving as a cofactor for photosystem I-mediated electron transport. Menaquinone is an obligatory component of the electron-transfer pathway in bacteria.

[Reactions]
  1,4-Dihydroxy-2-naphthoate + all-trans-Polyprenyl diphosphate => Demethylmenaquinol. all-trans-Polyprenyl diphosphate + 1,4-Dihydroxy-2-naphthoate <=> Demethylmenaquinol + Diphosphate + CO2 (R10757, EC 2.5.1.74). Catalysed by 1,4-dihydroxy-2-naphthoate polyprenyltransferase: STP_1629.
  Phylloquinone => Phylloquinol. Phylloquinone + NADH + H+ <=> Phylloquinol + NAD+ (R03816, EC 1.6.5.2). Catalysed by NAD(P)H dehydrogenase (quinone): STP_1393.
  Menaquinone => Menaquinol. Menaquinone + H+ + NADH <=> Menaquinol + NAD+ (R02964, EC 1.6.5.2). Catalysed by NAD(P)H dehydrogenase (quinone): STP_1393.

[Compounds on the reference map, across all species]
L-Tyrosine; 4-Hydroxybenzoate; p-Coumaroyl-CoA; Chorismate; Geranyl diphosphate; Geranylgeranyl diphosphate; Ubiquinol; Ubiquinone; trans-Cinnamate; Homogentisate; 4-Coumarate; Menaquinone; Isochorismate; 3-(4-Hydroxyphenyl)pyruvate; Phylloquinone; alpha-Tocopherol; gamma-Tocopherol; 2-Succinylbenzoate; 4-Hydroxybenzoyl-CoA; 2-Succinylbenzoyl-CoA; Phylloquinol; 1,4-Dihydroxy-2-naphthoate; (R)-3-(4-Hydroxyphenyl)lactate; 4-(beta-D-Glucosyloxy)benzoate; all-trans-Nonaprenyl diphosphate; Phytyl diphosphate; 2-Polyprenylphenol; (1R,6R)-6-Hydroxy-2-succinylcyclohexa-2,4-diene-1-carboxylate; Menaquinol; all-trans-Polyprenyl diphosphate; 4-Hydroxy-3-polyprenylbenzoate; Vitamin K1 epoxide; Spirodilactone; Geranylhydroquinone; 2-Phytyl-1,4-naphthoquinone; delta-Tocopherol; beta-Tocopherol; alpha-Tocotrienol; beta-Tocotrienol; gamma-Tocotrienol; delta-Tocotrienol; 1,4-Dihydroxy-2-naphthoyl-CoA; 2-Methyl-6-phytylquinol; 2,3-Dimethyl-5-phytylquinol; 2-Succinyl-5-enolpyruvyl-6-hydroxy-3-cyclohexene-1-carboxylate; Plastoquinol-9; Futalosine; Dehypoxanthine futalosine; Cyclic dehypoxanthine futalosine; 1,4-Dihydroxy-6-naphthoate; Shikonin; 2-Polyprenyl-6-hydroxyphenol; 2-Polyprenyl-6-methoxyphenol; 3,4-Dihydroxy-5-polyprenylbenzoate; 3-Methoxy-4-hydroxy-5-polyprenylbenzoate; 2-Polyprenyl-3-methyl-6-methoxy-1,4-benzoquinone; 2-Polyprenyl-3-methyl-5-hydroxy-6-methoxy-1,4-benzoquinone; 2-Methyl-6-solanyl-1,4-benzoquinol; Geranyl-hydroxybenzoate; 3''-Hydroxy-geranylhydroquinone; Deoxyshikonin; Dihydroechinofuran; Dihydroshikonofuran; Demethylmenaquinol; 2-Methoxy-6-all-trans-polyprenyl-1,4-benzoquinol; 5-Methoxy-2-methyl-3-(all-trans-polyprenyl)benzene-1,4-diol; 2,3-Epoxymenaquinone; 6-Geranylgeranyl-2-methylbenzene-1,4-diol; 6-Geranylgeranyl-2,3-dimethylbenzene-1,4-diol; 3-[(1-Carboxyvinyl)oxy]benzoate; 6-Amino-6-deoxyfutalosine; Demethylphylloquinol; 3-Demethylubiquinol; 2-Carboxy-1,4-naphthoquinone

[Related pathways]
  Oxidative phosphorylation; Phenylalanine, tyrosine and tryptophan biosynthesis; Terpenoid backbone biosynthesis
